Pathway: Quorum sensing - Candidatus Phytoplasma vitis
KEGG pathway pvh02024
Organism: Candidatus Phytoplasma vitis (Prokaryotes > Bacteria > Mycoplasmatota > Phytoplasma)
Projected from a reference pathway through KEGG orthologs, so not all of it need apply to this organism.
Only part of this genome's gene assignments is listed here.
Class: Cellular Processes > Cellular community - prokaryotes

## Genes
secA (M6G77_00255): preprotein translocase subunit SecA [K03070; EC 7.4.2.8]
secY (M6G77_01770): preprotein translocase subunit SecY [K03076]
ffh (M6G77_00320): signal recognition particle subunit SRP54 [K03106; EC 3.6.5.4]
ftsY (M6G77_00315): fused signal recognition particle receptor [K03110]
